Type III secretion system in Geotalea uraniireducens Rf4

Genome GCF_000016745.1 (Thermodesulfobacteriota); 6 of 37 orthologous groups present.

- MltE, Lytic murein transglycosylase or regulatory protein (may contain LysM/invasin domain), includes type III secretion system proteins IagB/IpgF/YsaH (COG0741): GURA_RS12660 (WP_232279031.1, 192 aa), GURA_RS13735 (WP_011939550.1, 715 aa), GURA_RS20395 (WP_011940791.1, 507 aa)
- SctL, Flagellar biosynthesis/Type III secretion system stator protein FliH/YscL/OrgB/HrpE, SctL family (COG1317): GURA_RS21415 (WP_011940985.1, 269 aa)
- SctN, Flagellar biosynthesis/Type III secretion system ATPase FliI/YscN/InvC/EscN, SctN family (COG1157): GURA_RS21410 (WP_011940984.1, 443 aa)
- SctQ, Flagellar biosynthesis/Type III secretion system protein FliN/YscQ/SpaO/HrcQ, SctQ family (COG1886): GURA_RS21365 (WP_083765071.1, 102 aa)
- YlqH, Type III secretion system substrate exporter, FlhB-like (COG2257): GURA_RS12040 (WP_011939241.1, 94 aa)
- YopM, Type III secretion system effector YopM, contains leucine-rich repeats (COG4886): GURA_RS00100 (WP_011936967.1, 481 aa)
Not found in this genome: FlgN (COG3418), LcrH (COG6021), LcrQ (COG6030), SctA (COG6009), SctB (COG6010), SctD (COG6011), SctE (COG5613), SctF (COG6012), SctG (COG3126), SctI (COG6013), SctJ (COG4669), SctK (COG6014), SctO (COG6015), SctP (COG6016), SctR (COG4790), SctS (COG4794), SctT (COG4791), SctU (COG4792), SctV (COG4789), SctW (COG6017), SycN (COG6023), TyeA (COG6024), YopE (COG6025), YopH (COG5599), YopP (COG6026), YopR (COG6028), YopT (COG6029), YscB (COG6020), YscE (COG6019), YscG (COG6018), YscX (COG6022)
